Organism: Malus domestica
Source: MapMan bin assignment (PLAZA 5.0)

Genes assigned to this bin (2):
- MD06G1212500
- MD14G1223800

MapMan bin: RNA processing > organelle machinery > pre-mRNA splicing > plastidial RNA splicing > group-II intron splicing > cPTH splicing factor
Identifier: 16.11.4.1.1.10
Parent bin: RNA processing > organelle machinery > pre-mRNA splicing > plastidial RNA splicing > group-II intron splicing
